LPS lipid A biosynthesis in Pelosinus fermentans B4

Class: Bacterial outer membrane biogenesis. Proteins placed by automatic annotation (unreviewed entries).

Member: glucosamine-1-phosphate N-acetyltransferase (EC 2.3.1.157); UDP-N-acetylglucosamine diphosphorylase (EC 2.7.7.23). Genes: glmU (FB4_1587, I8RAH5)
  alpha-D-glucosamine 1-phosphate + acetyl-CoA = N-acetyl-alpha-D-glucosamine 1-phosphate + CoA + H(+) [RHEA:13725]
  N-acetyl-alpha-D-glucosamine 1-phosphate + UTP + H(+) = UDP-N-acetyl-alpha-D-glucosamine + diphosphate [RHEA:13509]
Member: UDP-3-O-(3-hydroxymyristoyl)glucosamine N-acyltransferase (EC 2.3.1.191). Genes: lpxD (FB4_1666, I9ASP6)
  a UDP-3-O-[(3R)-3-hydroxyacyl]-alpha-D-glucosamine + a (3R)-hydroxyacyl-[ACP] = a UDP-2-N,3-O-bis[(3R)-3-hydroxyacyl]-alpha-D-glucosamine + holo-[ACP] + H(+) [RHEA:53836]
Member: lipid-A-disaccharide synthase (EC 2.4.1.182). Genes: lpxB (FB4_1675, I9L6W7)
  a lipid X + a UDP-2-N,3-O-bis[(3R)-3-hydroxyacyl]-alpha-D-glucosamine = a lipid A disaccharide + UDP + H(+) [RHEA:67828]
